Organism: Helianthus annuus
Source: MapMan bin assignment (PLAZA 5.0)

Genes assigned to this bin (1):
- HanXRQChr03g0076951

MapMan bin: Coenzyme metabolism > FMN/FAD biosynthesis > FAD synthetase (RibF)
Identifier: 7.10.11
Parent bin: Coenzyme metabolism > FMN/FAD biosynthesis
